Protein ubiquitination in Talaromyces rugulosus

Class: Protein modification. Proteins placed by automatic annotation (unreviewed entries).

Other members. Genes: TRUGW13939_00847 (A0A7H8QID9), TRUGW13939_01189 (A0A7H8QJP3), TRUGW13939_02725 (A0A7H8QP28), TRUGW13939_02773 (A0A7H8QP95), TRUGW13939_03229 (A0A7H8QQJ8), TRUGW13939_03375 (A0A7H8QQM9), TRUGW13939_04430 (A0A7H8QUB8), TRUGW13939_05002 (A0A7H8QUY3), TRUGW13939_05466 (A0A7H8QW99), TRUGW13939_05174 (A0A7H8QZ85), TRUGW13939_06492 (A0A7H8R079), TRUGW13939_07198 (A0A7H8R1W0), TRUGW13939_08000 (A0A7H8R386), TRUGW13939_07977 (A0A7H8R573), TRUGW13939_09332 (A0A7H8R724), TRUGW13939_11217 (A0A7H8RCC2), TRUGW13939_11326 (A0A7H8RHV0)
